PanModel (Yeast-Species-GEMs, pan): Monobactam biosynthesis
Organism: Saccharomyces cerevisiae S288C
3 reactions and 3 genes.

- ATP + L-aspartate → 4-phospho-L-aspartate + ADP in the cytoplasm. aspartate kinase (EC 2.7.2.4), encoded by HOM3 [YER052C]. KEGG R00480; MetaNetX MNXR96085.
- 4-phospho-L-aspartate + H+ + NADPH → L-aspartate 4-semialdehyde + NADP(+) + phosphate in the cytoplasm. aspartate-semialdehyde dehydrogenase (EC 1.2.1.11), encoded by HOM2 [YDR158W]. KEGG R02291; MetaNetX MNXR96039.
- ATP + H+ + sulphate → 5'-adenylyl sulfate + diphosphate in the cytoplasm. sulfate adenylyltransferase (EC 2.7.7.4), encoded by MET3 [YJR010W]. KEGG R00529; MetaNetX MNXR104240.